Path2Models BMID000000141739: Sphingolipid metabolism
Organism: Coprinopsis cinerea (strain Okayama-7 / 130 / ATCC MYA-4618 / FGSC 9003)
17 reactions and 12 genes.
The model assigns no subsystems; reactions are grouped by the KEGG pathway of their KEGG reaction, so a group may be only a fragment of its pathway. Arrows are two-way because the pipeline did not curate directions.

1. acyl-CoA: phytosphingosine N-acyltransferase, EC 2.3.1.24
   CoA + N-acyl-4-hydroxysphinganine <-> acyl-CoA + 4-hydroxysphinganine  (intracellular)
   Genes: CC1G_00386

2. acyl-CoA:sphingosine N-acyltransferase, EC 2.3.1.24
   H(+) + CoA + N-acyl-sphinganine <-> sphinganine + acyl-CoA  (intracellular)
   Genes: CC1G_00386

3. N-acylsphingosine amidohydrolase, EC 3.5.1.23
   H2O + N-acyl-sphinganine <-> sphinganine + fatty acid anion  (intracellular)
   Genes: CC1G_06570

4. Phytoceramide amidohydrolase, EC 3.5.1.23
   H2O + N-acyl-4-hydroxysphinganine <-> fatty acid anion + 4-hydroxysphinganine  (intracellular)
   Genes: CC1G_00386

5. Sphinganine, NADPH: oxygen oxidoreductase (4-hydroxylating), EC 1.14.-.-, 1.14.13.169
   H2O + NADP(+) + 4-hydroxysphinganine <-> H(+) + sphinganine + dioxygen + NADPH  (intracellular)
   Genes: CC1G_11555

6. R06519, EC 1.14.-.-
   AH2 + dioxygen + N-acyl-sphinganine <-> N-acylsphingosine + 2 H2O + an oxidized electron acceptor  (intracellular)
   Genes: CC1G_05513

7. Sphingomyelin cholinephosphohydrolase, EC 3.1.4.12, 3.1.4.3
   H2O + N-acyl-sphingosylphosphocholine <-> H(+) + N-acylsphingosine + choline phosphate  (intracellular)
   Genes: CC1G_02835 or CC1G_02845 or CC1G_07717

8. UDP-glucose:N-acylsphingosine D-glucosyltransferase, EC 2.4.1.80
   H(+) + UDP + beta-D-glucosyl-(1<->1)-ceramide <-> N-acylsphingosine + UDP-D-glucose(2-)  (intracellular)
   Genes: CC1G_13695

9. CDP-choline:N-acylsphingosine cholinephosphotransferase, EC 2.7.8.3
   H(+) + CMP + N-acyl-sphingosylphosphocholine <-> N-acylsphingosine + CDP-choline(1-)  (intracellular)
   Genes: CC1G_02835 or CC1G_02845 or CC1G_07717

10. ceramide:phosphatidylcholine cholinephosphotransferase, EC 2.7.8.27, 2.7.8.3
   N-acylsphingosine + a 1,2-diacyl-sn-glycero-3-phosphocholine <-> N-acyl-sphingosylphosphocholine + 1,2-diacyl-sn-glycerol  (intracellular)
   Genes: CC1G_02835 or CC1G_02845 or CC1G_07717

11. D-Glucosyl-N-acylsphingosine glucohydrolase, EC 3.2.1.45, 3.2.1.62
   H2O + beta-D-glucosyl-(1<->1)-ceramide <-> N-acylsphingosine + D-glucopyranose  (intracellular)
   Genes: CC1G_13695

12. Dihydroceramide, NADPH: oxygen oxidoreductase (4-hydroxylating)
   H2O + NADP(+) + N-acyl-4-hydroxysphinganine <-> H(+) + dioxygen + NADPH + N-acyl-sphinganine  (intracellular)
   Genes: CC1G_11555

13. ATP:sphinganine 1-phosphotransferase, EC 2.7.1.91
   H(+) + (2S,3R)-2-azaniumyl-3-hydroxyoctadecyl phosphate + ADP <-> ATP + sphinganine  (intracellular)
   Genes: CC1G_13902

14. Palmitoyl-CoA:L-serine C-palmitoyltransferase (decarboxylating), EC 2.3.1.50
   H(+) + L-serine + palmitoyl-CoA <-> CoA + CO(2) + 3-dehydro-D-sphinganine  (intracellular)
   Genes: CC1G_06977 or CC1G_07528

15. Sphinganine-1-phosphate pamlmitaldehyde-lyase, EC 4.1.2.27
   (2S,3R)-2-azaniumyl-3-hydroxyoctadecyl phosphate <-> phosphoethanolamine + hexadecanal  (intracellular)
   Genes: CC1G_02303

16. sphingosine-1-phosphate palmitaldehyde-lyase (phosphoethanolamine-forming), EC 4.1.2.-, 4.1.2.27
   trans-hexadec-2-enal + phosphoethanolamine <-> sphingosine 1-phosphate  (intracellular)
   Genes: CC1G_02303

17. ATP:sphingosine 1-phosphotransferase, EC 2.7.1.91
   H(+) + sphingosine 1-phosphate + ADP <-> sphingosine(1+) + ATP  (intracellular)
   Genes: CC1G_13902